Integrin signaling - Leptopilina heterotoma
KEGG pathway lht04518
Organism: Leptopilina heterotoma (Eukaryotes > Animals > Insects > Hymenoptera)
Projected from a reference pathway through KEGG orthologs, so not all of it need apply to this organism.
Only part of this genome's gene assignments is listed here.

Interactions and regulation (reference wiring, genes placed by orthology)
  Key: -> activation, -| inhibition, => induced expression, =| repressed expression, --- binding, -+- dissociation, ..> indirect effect, -/- lost interaction, ... state change.
  wb group (wb, LanA, LanB1, LanB2) -> 122509413 [ITGB1]/122509914 [ITGB1]/122510341 [ITGB1]
  Col4a1/122500723 [COL1A]/122506850 [COL4A] -> 122509413 [ITGB1]/122509914 [ITGB1]/122510341 [ITGB1]
  wb group -> 122509413 [ITGB1]/122509914 [ITGB1]/122510341 [ITGB1]
  Col4a1/122500723 [COL1A]/122506850 [COL4A] -> 122509413 [ITGB1]/122509914 [ITGB1]/122510341 [ITGB1]
  wb group -> 122509413 [ITGB1]/122509914 [ITGB1]/122510341 [ITGB1]
  122511847 [THBS2S]/122511848 [THBS2S]/122511849 [THBS2S] -> 122509413 [ITGB1]/122509914 [ITGB1]/122510341 [ITGB1]
  wb group -> 122509413 [ITGB1]/122509914 [ITGB1]/122510341 [ITGB1]
  122511847 [THBS2S]/122511848 [THBS2S]/122511849 [THBS2S] -> 122509413 [ITGB1]/122509914 [ITGB1]/122510341 [ITGB1]
  Col4a1/122500723 [COL1A]/122506850 [COL4A] -> 122509413 [ITGB1]/122509914 [ITGB1]/122510341 [ITGB1]
  Col4a1/122500723 [COL1A]/122506850 [COL4A] -> 122509413 [ITGB1]/122509914 [ITGB1]/122510341 [ITGB1]
  wb group -> 122509413 [ITGB1]/122509914 [ITGB1]/122510341 [ITGB1]
  122511847 [THBS2S]/122511848 [THBS2S]/122511849 [THBS2S] -> 122509413 [ITGB1]/122509914 [ITGB1]/122510341 [ITGB1]
  Col4a1 group (Col4a1, wb, LanA, LanB1, LanB2, 122500723 [COL1A], 122506850 [COL4A], 122511847 [THBS2S], 122511848 [THBS2S], 122511849 [THBS2S]) -> 122509413 [ITGB1]/122509914 [ITGB1]/122510341 [ITGB1]
  122509413 [ITGB1]/122509914 [ITGB1]/122510341 [ITGB1] -> cher/jbug; rhea; Vinc; Pax; Actn; 122513054 [FERMT2]; the complex of parvin + stck + Ilk; Src64B
  Pax -> Arp1 group (Arp1, 122498620 [ACTB_G1], 122498621 [ACTB_G1], 122498622 [ACTB_G1])
  Vinc -> Arp1 group
  rhea -> Arp1 group
  cher/jbug -> Arp1 group
  the complex of parvin + stck + Ilk -> Arp1 group
  Actn -> Arp1 group
  Src64B -> Pi3K21B/Pi3K92E
  Pi3K21B/Pi3K92E -> Akt (indirect effect)
  Akt -> Tor (phosphorylation)
  Ilk -| 122497615 [GSK3B] (phosphorylation)
  Ilk -> Akt (phosphorylation)
  122497615 [GSK3B] -| 122503023 [CTNNB1] (phosphorylation)
  122503023 [CTNNB1] -> CycD (indirect effect)
  Rac1/Mtl/122508112 [RAC1] -> Arp1 group (indirect effect)
  122499513 [CDC42]/122506996 [CDC42] -> Arp1 group (indirect effect)
  Egfr/Pvr --- dock
  dock --- stck

Genes
  Pi3K92E (122508294): phosphatidylinositol 4,5-bisphosphate 3-kinase catalytic subunit delta isoform [K00922; EC 2.7.1.153]
  122503023: catenin beta 1 [K02105]
  Pi3K21B (122509398): phosphoinositide-3-kinase regulatory subunit alpha/beta/delta [K02649]
  122497615: glycogen synthase kinase-3 beta isoform X1 [K03083; EC 2.7.11.26]
  Egfr (122506901): epidermal growth factor receptor isoform X1 [K04361; EC 2.7.10.1]
  Rac1 (122500213): ras-related protein Rac1 [K04392]
  Mtl (122500459): ras-related C3 botulinum toxin substrate 1 [K04392]
  122508112: ras-like GTP-binding protein RhoL [K04392]
  122499513: cdc42 homolog [K04393]
  122506996: cdc42 homolog [K04393]
  cher (122503190): filamin-A isoform X1 [K04437]
  jbug (122505673): filamin-A isoform X1 [K04437]
  Akt (122501160): RAC-beta serine/threonine-protein kinase B [K04456; EC 2.7.11.1]
  122511847: cartilage oligomeric matrix protein-like isoform X1 [K04659]
  122511848: cartilage oligomeric matrix protein-like [K04659]
  122511849: cartilage oligomeric matrix protein-like [K04659]
  Pvr (122503476): vascular endothelial growth factor receptor 1 isoform X1 [K05096; EC 2.7.10.1]
  LanB2 (122499126): laminin, gamma 1 [K05635]
  LanB1 (122504592): laminin, beta 1 [K05636]
  wb (122512137): laminin, alpha 1/2 [K05637]
  122498620: actin, muscle-like [K05692]
  122498621: actin, clone 205-like [K05692]
  122498622: actin, muscle [K05692]
  Arp1 (122507142): actin-5C [K05692]
  Actn (122498086): alpha-actinin, sarcomeric isoform X1 [K05699]
  Vinc (122507412): vinculin isoform X1 [K05700]
  Src64B (122510353): tyrosine-protein kinase Src64B isoform X1 [K05704; EC 2.7.10.2]
  122509413: integrin beta-PS-like isoform X1 [K05719]
  122509914: integrin beta-PS-like [K05719]
  122510341: integrin beta-PS-like [K05719]
  Pax (122511029): paxillin [K05760]
  122500723: collagen type I alpha [K06236]
  Col4a1 (122506849): collagen alpha-1(IV) chain isoform X1 [K06237]
  122506850: collagen alpha-1(IV) chain [K06237]
  LanA (122500285): laminin, alpha 3/5 [K06240]
  rhea (122501774): talin-1 isoform X1 [K06271]
  Ilk (122499139): integrin-linked protein kinase homolog pat-4 [K06272; EC 2.7.11.1]
  parvin (122497789): beta-parvin [K06275]
  Tor (122497588): serine/threonine-protein kinase mTOR isoform X1 [K07203; EC 2.7.11.1]
  CycD (122499034): G1/S-specific cyclin-D2 [K10151]
  122513054: kindlin 2 [K17083]
  dock (122508085): NCK adaptor protein 2 [K19862]
  stck (122509494): LIM and senescent cell antigen-like-containing domain protein 1/2 [K23354]
